Pseudomonas aeruginosa PA1088
=============================

Carbohydrate-active enzymes of this genome, by CAZy family (locus or protein name [GenBank protein]).
Taxonomy ID: 287
Lineage: cellular organisms; Bacteria; Pseudomonadati; Pseudomonadota; Gammaproteobacteria; Pseudomonadales; Pseudomonadaceae; Pseudomonas; group; Pseudomonas aeruginosa
Glycoside Hydrolases (GH) in 35 proteins; GlycosylTransferases (GT) in 47 proteins; Polysaccharide Lyases (PL) in 3 proteins; Carbohydrate Esterases (CE) in 4 proteins; Auxiliary Activitys (AA) in 1 proteins; Carbohydrate-Binding Modules (CBM) in 12 proteins

GH3
  PA1088_03574 [AOX27693.1]
  PA1088_01963 [AOX26091.1]
GH13
  PA1088_03126 (TreY) [AOX27246.1]
  PA1088_03137 (GlgE) [AOX27257.1]
  PA1088_03136 (TreS) [AOX27256.1]
GH17+GT2
  PA1088_04158 [AOX28273.1]
GH18+CBM12
  PA1088_02940 (ChiA) [AOX27058.1]
GH19
  PA1088_00650 [AOX24781.1]
  PA1088_02215 [AOX26342.1]
  PA1088_04417 [AOX28535.1]
GH23
  PA1088_02107 [AOX26235.1]
  PA1088_01209 (MltF) [AOX25339.1]
  PA1088_01948 [AOX26076.1]
GH23+CBM50+CBM50+CBM50
  PA1088_03482 [AOX27601.1]
GH37
  PA1088_06539 (TreA) [AOX26942.1]
GH39
  PA1088_03004 [AOX27121.1]
GH50
  PA1088_04281 (fragment) [AOX28396.1]
  PA1088_04280 (fragment) [AOX28395.1]
GH73
  PA1088_04240 [AOX28355.1]
GH77
  PA1088_03125 [AOX27245.1]
GH102
  PA1088_04098 [AOX28213.1]
GH103
  PA1088_04881 (MltB) [AOX28998.1]
  PA1088_00978 [AOX25108.1]
  PA1088_00970 (MltB) [AOX25100.1]
  PA1088_04150 [AOX28265.1]
GH166+CE21
  PA1088_01905 [AOX26032.1]
GH186
  PA1088_05701 (OpgG) [AOX29815.1]
GHnc
  PA1088_03011 [AOX27128.1]
  PA1088_02559 [AOX26679.1]
  PA1088_05055 [AOX29170.1]
  PA1088_02006 [AOX26134.1]
  PA1088_00971 [AOX25101.1]
GT1
  PA1088_01478 [AOX25608.1]
GT2
  PA1088_05700 (OpgH) [AOX29814.1]
  PA1088_04316 [AOX28431.1]
  PA1088_04677 (MigA) [AOX28794.1]
  PA1088_06489 [AOX28043.1]
  PA1088_05439 [AOX29553.1]
  PA1088_01424 (ArnC) [AOX25554.1]
  PA1088_04193 [AOX28308.1]
  PA1088_04234 [AOX28349.1]
  PA1088_05623 [AOX29737.1]
  PA1088_03008 [AOX27125.1]
  PA1088_06526 (Alg8) [AOX25566.1]
GT4
  PA1088_03005 (PslF) [AOX27122.1]
  PA1088_06488 [AOX28044.1]
  PA1088_01910 [AOX26037.1]
  PA1088_06089 [AOX30203.1]
  PA1088_06096 [AOX30210.1]
  PA1088_06095 [AOX30209.1]
  PA1088_03003 [AOX27120.1]
  PA1088_06088 [AOX30202.1]
  PA1088_06516 [AOX28042.1]
  PA1088_05627 [AOX29741.1]
  PA1088_03002 [AOX27119.1]
  PA1088_06323 (WbpH) [AOX25949.1]
  PA1088_01748 [AOX25876.1]
  PA1088_06321 (WbpJ) [AOX25951.1]
  PA1088_06486 [AOX28048.1]
  PA1088_04745 [AOX28862.1]
  PA1088_05633 [AOX29747.1]
  PA1088_04538 [AOX28655.1]
  PA1088_06087 (WbpZ) [AOX30201.1]
GT5
  PA1088_03123 (GlgA) [AOX27243.1]
GT9
  PA1088_05634 [AOX29748.1]
  PA1088_05635 [AOX29749.1]
GT19
  PA1088_01333 [AOX25463.1]
GT28
  PA1088_04849 (MurG) [AOX28966.1]
GT30
  PA1088_05611 [AOX29725.1]
GT35
  PA1088_03144 (GlgP) [AOX27264.1]
GT51
  PA1088_05668 [AOX29782.1]
  PA1088_00389 (MtgA) [AOX24521.1]
  PA1088_05315 [AOX29429.1]
GT83
  PA1088_01421 [AOX25551.1]
GT119
  PA1088_04850 (FtsW) [AOX28967.1]
  PA1088_00969 [AOX25099.1]
GT121
  PA1088_05622 [AOX29736.1]
GT133
  PA1088_06572 (WzY) [AOX25944.1]
PL5
  PA1088_01430 (AlgL) [AOX25560.1]
PL7
  PA1088_03513 [AOX27632.1]
  PA1088_04154 [AOX28269.1]
CE4
  PA1088_03788 [AOX27906.1]
CE9
  PA1088_01215 (NagA) [AOX25345.1]
CE11
  PA1088_04843 (LpxC) [AOX28960.1]
AA10+CBM73
  PA1088_04528 [AOX28645.1]
CBM48+GH13
  PA1088_03124 [AOX27244.1]
  PA1088_03128 (GlgX) [AOX27248.1]
  PA1088_03135 [AOX27255.1]
CBM50
  PA1088_00027 [AOX24160.1]
  PA1088_05812 [AOX29926.1]
  PA1088_05569 [AOX29683.1]
  PA1088_05546 [AOX29660.1]
CBMnc+CBM22
  PA1088_02236 [AOX26362.1]